Protoporphyrin-IX biosynthesis in Hymenobacter metallilatus

Class: Porphyrin-containing compound metabolism. Proteins placed by automatic annotation (unreviewed entries).

Sub-pathway: 5-aminolevulinate from L-glutamyl-tRNA(Glu)
Step 1 of 2: glutamyl-tRNA reductase (EC 1.2.1.70). Genes: hemA (EI290_02320, A0A3R9M5B9)
  (S)-4-amino-5-oxopentanoate + tRNA(Glu) + NADP(+) = L-glutamyl-tRNA(Glu) + NADPH + H(+) [RHEA:12344]
Step 2 of 2: glutamate-1-semialdehyde 2,1-aminomutase (EC 5.4.3.8). Genes: hemL (EI290_16430, A0A3R9UFD1)
  (S)-4-amino-5-oxopentanoate = 5-aminolevulinate [RHEA:14265]

Sub-pathway: coproporphyrinogen-III from 5-aminolevulinate
Step 1 of 4: porphobilinogen synthase (EC 4.2.1.24). Genes: hemB (EI290_01760, A0A3R9MD03)
  2 5-aminolevulinate = porphobilinogen + 2 H2O + H(+) [RHEA:24064]
Step 4 of 4: uroporphyrinogen decarboxylase (EC 4.1.1.37). Genes: hemE (EI290_05115, A0A428JRT6)
  uroporphyrinogen III + 4 H(+) = coproporphyrinogen III + 4 CO2 [RHEA:19865]
